A KEGG organism pathway
Organism: Haematobacter massiliensis (Prokaryotes > Bacteria > Alphaproteobacteria > Haematobacter)
Derived from the reference map by orthology, which does not show that the pathway is active here.

Reactions:
- Geranylgeranyl diphosphate => Prephytoene diphosphate. 2 Geranylgeranyl diphosphate <=> Diphosphate + Prephytoene diphosphate (R02065, EC 2.5.1.32). Catalysed by 15-cis-phytoene synthase: HmaOT1_08385.
- Prephytoene diphosphate => 15-cis-Phytoene. Prephytoene diphosphate <=> Diphosphate + 15-cis-Phytoene (R04218, EC 2.5.1.32). Catalysed by 15-cis-phytoene synthase: HmaOT1_08385.
- Prephytoene diphosphate => 15-cis-Phytoene. Prephytoene diphosphate <=> all-trans-Phytoene + Diphosphate (R07270, EC 2.5.1.32). Catalysed by 15-cis-phytoene synthase: HmaOT1_08385.

The pathway described above: Carotenoid biosynthesis - Haematobacter massiliensis
KEGG pathway hml00906
Class: Metabolism > Metabolism of terpenoids and polyketides
